MapMan bin: Lipid metabolism > sphingolipid biosynthesis > delta-4 sphingolipid desaturase (DSD)
Species: Allium sativum
Database: MapMan bin assignment (PLAZA 5.0)
Identifier: 5.4.5
Parent bin: Lipid metabolism > sphingolipid biosynthesis

Genes assigned to this bin (1):
- Asa5G03575
